# Cationic antimicrobial peptide (CAMP) resistance - Idiomarina loihiensis GSL 199
KEGG pathway ili01503
Organism: Idiomarina loihiensis GSL 199 (Prokaryotes > Bacteria > other Gammaproteobacteria > Idiomarina)
Genes are placed on KEGG's reference pathway by orthology. The organism may not use every step.
Class: Human Diseases > Drug resistance: antimicrobial

Cationic antimicrobial peptides (CAMPs) play an important role in host defense against microbial infection and are key components of the innate immune response. These are found among all classes of life ranging from prokaryotes to humans. In addition to the natural peptides, thousands of synthetic variants have been produced. CAMPs weaken the integrity of the bacterial inner and outer membranes and subsequently kill bacterial cells. On the other hand, bacteria have developed a number of mechanisms against CAMPs. These resistance mechanisms include decreased affinity to CAMPs by substitution of anionic cell surface constituents with cationic molecules; biosynthesis and crosslinking of cell envelope components; external trapping mechanisms that bind or neutralize the CAMPs by direct secretion of proteins, or the release of CAMPs binding molecules from the host cell surface; membrane efflux pumps; and production of peptidases.

Interactions and regulation (reference wiring, genes placed by orthology)
K734_03675 [sapA] binds K734_03680 [sapB].
K734_03690 [sapD] binds K734_03680 [sapB].
K734_03695 [sapF] binds K734_03685 [sapC].
K734_12250 [cpxR] induces expression of K734_01655 [amiABC], K734_12935 [dsbA] and K734_09395 [PPIA].
K734_03010 [acrA] group (K734_03010 [acrA], K734_03515 [acrA], K734_06505 [acrA], K734_11605 [acrA]) binds K734_03015 [acrB] group (K734_03015 [acrB], K734_03520 [acrB], K734_06510 [acrB], K734_11600 [acrB]).
The complex of K734_03010 [acrA] group + K734_03015 [acrB] group binds tolC.
K734_04185 [lpxA] activates KDO2-lipid A.

Genes
K734_08300: lkaline phosphatase superfamily membrane hydrolase [K03760; EC 2.7.8.43]
K734_03675: peptide ABC transporter substrate-binding protein [K19226]
K734_03680: peptide ABC transporter permease [K19227]
K734_03685: peptide ABC transporter permease [K19228]
K734_03690: peptide ABC transporter ATPase [K19229]
K734_03695: peptide ABC transporter ATPase [K19230]
K734_12250: response regulator [K07662]
K734_01655: N-acetylmuramoyl-L-alanine amidase [K01448; EC 3.5.1.28]
K734_12935: disulfide isomerase [K03673; EC 1.8.4.15]
K734_09395: peptidyl-prolyl cis-trans isomerase [K03767; EC 5.2.1.8]
K734_03010: RND family efflux system membrane fusion protein [K03585]
K734_03515: acriflavin resistance protein A [K03585]
K734_06505: hypothetical protein [K03585]
K734_11605: HlyD family secretion protein [K03585]
K734_03015: RND family efflux transporter [K18138]
K734_03520: acriflavin resistance protein B [K18138]
K734_06510: RND family efflux transporter [K18138]
K734_11600: RND family efflux transporter [K18138]
tolC (K734_09855): outer membrane channel protein [K12340]
K734_04185: UDP-N-acetylglucosamine acyltransferase [K00677; EC 2.3.1.129]

Related pathways
Amino sugar and nucleotide sugar metabolism; Lipopolysaccharide biosynthesis; Two-component system
